Selenocysteinyl-tRNA(Sec) biosynthesis in Blastococcus colisei

Class: Aminoacyl-tRNA biosynthesis. Proteins placed by automatic annotation (unreviewed entries).

Sub-pathway: L-seryl-tRNA(Sec) from L-serine and tRNA(Sec)
Step 1 of 1: serine--tRNA ligase (EC 6.1.1.11). Genes: serS (FHU33_4808, A0A543P207)
  tRNA(Ser) + L-serine + ATP = L-seryl-tRNA(Ser) + AMP + diphosphate + H(+) [RHEA:12292]
  tRNA(Sec) + L-serine + ATP = L-seryl-tRNA(Sec) + AMP + diphosphate + H(+) [RHEA:42580]

Sub-pathway: selenocysteinyl-tRNA(Sec) from L-seryl-tRNA(Sec) (bacterial route)
Step 1 of 1: L-seryl-tRNA(Sec) selenium transferase (EC 2.9.1.1). Genes: selA (FHU33_3333, A0A543PIG2)
  L-seryl-tRNA(Sec) + selenophosphate + H(+) = L-selenocysteinyl-tRNA(Sec) + phosphate [RHEA:22728]
